Organism: Lactuca sativa
Source: MapMan bin assignment (PLAZA 5.0)

Mannan O-acetyltransferase (4):
Lsat_1_v5_gn_3_139201, Lsat_1_v5_gn_3_10220, Lsat_1_v5_gn_4_34340, Lsat_1_v5_gn_3_10240

Endo-beta-1,4-mannanase (9):
Lsat_1_v5_gn_2_77500 Lsat_1_v5_gn_4_132541 Lsat_1_v5_gn_4_66660 Lsat_1_v5_gn_4_132521 Lsat_1_v5_gn_4_132740 Lsat_1_v5_gn_5_157381 Lsat_1_v5_gn_8_135900 Lsat_1_v5_gn_0_36661 Lsat_1_v5_gn_5_152101

MapMan bin: Cell wall organisation > hemicellulose > heteromannan > modification and degradation
Identifier: 21.2.3.2
Parent bin: Cell wall organisation > hemicellulose > heteromannan
Child terms with annotated genes: Cell wall organisation > hemicellulose > heteromannan > modification and degradation > mannan O-acetyltransferase (MOAT) (4); Cell wall organisation > hemicellulose > heteromannan > modification and degradation > endo-beta-1,4-mannanase (9)
